Pathway: Virion - Herpesvirus - Enhydra lutris kenyoni (northern sea otter)
KEGG pathway elk03266
Organism: Enhydra lutris kenyoni (northern sea otter) (Eukaryotes > Animals > Mammals > Carnivora)
Derived from the reference map by orthology, which does not show that the pathway is active here.
Class: Genetic Information Processing > Information processing in viruses

Genes:
* 111144834: insulin-degrading enzyme isoform X1 [K01408; EC 3.4.24.56]
* 111154662: tumor necrosis factor receptor superfamily member 14 [K05152]
* 111153787: poliovirus receptor-related protein 1 [K06081]
* 111157949: integrin alpha-5 isoform X1 [K06484]
* 111158107: integrin beta-3 [K06493]
* 111160672: poliovirus receptor-related protein 2 [K06531]
* 111158747: cation-independent mannose-6-phosphate receptor [K06564]
